Menaquinone biosynthesis in Leifsonia xyli subsp. cynodontis DSM 46306

Class: Quinol/quinone metabolism. Proteins placed by automatic annotation (unreviewed entries).

Sub-pathway: menaquinol from 1,4-dihydroxy-2-naphthoate
Step 1 of 2: 1,4-dihydroxy-2-naphthoate polyprenyltransferase (EC 2.5.1.74). Genes: menA (O159_26390, U3PAJ1)
  an all-trans-polyprenyl diphosphate + 1,4-dihydroxy-2-naphthoate + H(+) = a 2-demethylmenaquinol + CO2 + diphosphate [RHEA:26478]
Step 2 of 2: demethylmenaquinone methyltransferase (EC 2.1.1.163). Genes: menG (O159_02420, U3P413)
  a 2-demethylmenaquinol + S-adenosyl-L-methionine = a menaquinol + S-adenosyl-L-homocysteine + H(+) [RHEA:42640]

Not placed at a step:
Member: o-succinylbenzoate synthase (EC 4.2.1.113). Genes: menC (O159_26420, U3PCQ8)
  (1R,6R)-6-hydroxy-2-succinyl-cyclohexa-2,4-diene-1-carboxylate = 2-succinylbenzoate + H2O [RHEA:10196]
Member: 2-succinyl-5-enolpyruvyl-6-hydroxy-3-cyclohexene-1-carboxylic-acid synthase (EC 2.2.1.9). Genes: menD (O159_26360, U3P9N6)
  isochorismate + 2-oxoglutarate + H(+) = 5-enolpyruvoyl-6-hydroxy-2-succinyl-cyclohex-3-ene-1-carboxylate + CO2 [RHEA:25593]
Member: 1,4-dihydroxy-2-naphthoyl-CoA synthase (EC 4.1.3.36). Genes: menB (O159_26410, U3P9N8)
  2-succinylbenzoyl-CoA + H(+) = 1,4-dihydroxy-2-naphthoyl-CoA + H2O [RHEA:26562]
